One subsystem of EMBL GEMs Janibacter anophelis NBRC 107843, a genome-scale metabolic model of Janibacter anophelis NBRC 107843: 6 reactions and 4 genes.
The model file names no subsystems; reactions are grouped by the subsystem or pathway that their identifiers have in BiGG, VMH, KEGG or MetaCyc, so a group may be only a fragment of its pathway.

1. 4 Hydroxyphenylpyruvateoxygen oxidoreductase, EC 1.13.11.27
   3-(4-Hydroxyphenyl)pyruvate + O2 -> CO2 + Homogentisate  (cytosol)
   Genes: WP_068313481.1

2. Homogentisateoxygen 1 2 oxidoreductase  decyclizing, EC 1.13.11.5
   O2 + Homogentisate -> H+ + 4 Maleylacetoacetate  (cytosol)

3. Maleylacetoacetate isomerase, EC 5.2.1.2
   4 Maleylacetoacetate -> 4 Fumarylacetoacetate  (cytosol)

4. Fumarylacetoacetase, EC 3.7.1.2
   H2O + 4 Fumarylacetoacetate -> Acetoacetate + Fumarate + H+  (cytosol)
   Genes: WP_068313101.1

5. 2-hydroxyhepta-2,4-diene-1,7-dioate isomerase
   2-Hydroxyhepta-2-4-dienedioate <-> 2-Oxohept-3-ene-1,7-dioate  (cytosol)
   Genes: WP_068312528.1

6. 2-oxo-hept-3-ene-1,7-dioate hydratase, EC 4.2.1.-
   H2O + 2-Oxohept-3-ene-1,7-dioate -> 2,4-Dihydroxyhept-2-enedioate  (cytosol)
   Genes: WP_068318762.1

Genes: WP_068313481.1, WP_068313101.1, WP_068312528.1, WP_068318762.1

Subsystem: Tyrosine metabolism